Dimethylallyl diphosphate biosynthesis in Nitratireductor basaltis

Class: Isoprenoid biosynthesis. Proteins placed by automatic annotation (unreviewed entries).

Sub-pathway: dimethylallyl diphosphate from (2E)-4-hydroxy-3-methylbutenyl diphosphate
Step 1 of 1: 4-hydroxy-3-methylbut-2-enyl diphosphate reductase (EC 1.17.7.4). Genes: ispH (EL18_01791, A0A084UCR5)
  isopentenyl diphosphate + 2 oxidized [2Fe-2S]-[ferredoxin] + H2O = (2E)-4-hydroxy-3-methylbut-2-enyl diphosphate + 2 reduced [2Fe-2S]-[ferredoxin] + 2 H(+) [RHEA:24488]
  dimethylallyl diphosphate + 2 oxidized [2Fe-2S]-[ferredoxin] + H2O = (2E)-4-hydroxy-3-methylbut-2-enyl diphosphate + 2 reduced [2Fe-2S]-[ferredoxin] + 2 H(+) [RHEA:24825]
